# DAPL1
Organism: Homo sapiens
Evidence: text mining, prediction, high-throughput screens or automatic expansion of pathway diagrams; not curated as such by hand
Identifier: A0PJW8
Protein name: Death-associated protein-like 1

Text-mined or predicted regulation:
Transcription factors without a cited paper, each regulates transcription of DAPL1: CEBPA, CTCF, EGR1, FOXA1, GATA3, HNF4A, MITF, STAT1, TFAP2C [PAZAR, DoRothEA confidence D]

Intercellular roles and location: intracellular